Arginine and proline metabolism - Candidatus Competibacteraceae bacterium Lyne_18-Q3-R50-59_BATAC.383_cln
KEGG pathway cbly00330
Organism: Candidatus Competibacteraceae bacterium Lyne_18-Q3-R50-59_BATAC.383_cln (Prokaryotes > Bacteria > other Gammaproteobacteria > unclassified Gammaproteobacteria)
The steps and any description are KEGG's general ones. This genome's genes are matched to them by orthology.
Only part of this genome's gene assignments is listed here.
Class: Metabolism > Amino acid metabolism

[Reactions]
N2-Succinyl-L-ornithine => N-Succinyl-L-glutamate 5-semialdehyde. N2-Succinyl-L-ornithine + 2-Oxoglutarate <=> N-Succinyl-L-glutamate 5-semialdehyde + L-Glutamate (R04217, EC 2.6.1.81). Catalysed by succinylornithine aminotransferase: IPM89_05290.
S-Adenosyl-L-methionine => S-Adenosylmethioninamine. S-Adenosyl-L-methionine + H+ <=> S-Adenosylmethioninamine + CO2 (R00178, EC 4.1.1.50). Catalysed by S-adenosylmethionine decarboxylase: speD (IPM89_02905).
Peptide => L-Proline. Peptide + H2O <=> L-Proline + Peptide (R00135, EC 3.4.11.5). Catalysed by proline iminopeptidase: pip (IPM89_14360).
